Organism: Bacillus safensis. Proteins placed by automatic annotation (unreviewed entries).

Sub-pathway: spermidine from putrescine
Step 1 of 1: spermidine synthase (EC 2.5.1.16). Genes: speE (FX981_01905, A0A498U3Q2)
  S-adenosyl 3-(methylsulfanyl)propylamine + putrescine = S-methyl-5'-thioadenosine + spermidine + H(+) [RHEA:12721]

Pathway: spermidine biosynthesis (amine and polyamine biosynthesis) in Bacillus safensis.
